OBART03G11470 targets (part 1 of 5)
Oryza barthii, PlantRegMap

Method: promoter scan with the factor's binding motif, no further support

Genes with the motif in their promoter (8354):
C20ox2, COQ5, CYP-1, EPlOBAG00000000004, EPlOBAG00000000039, EPlOBAG00000000068, EPlOBAG00000000076, EPlOBAG00000000077, EPlOBAG00000000093, EPlOBAG00000000119, EPlOBAG00000000153, EPlOBAG00000000169, EPlOBAG00000000195, EPlOBAG00000000204, EPlOBAG00000000240, EPlOBAG00000000246, EPlOBAG00000000256, EPlOBAG00000000263, EPlOBAG00000000285, EPlOBAG00000000293, EPlOBAG00000000306, EPlOBAG00000000321, EPlOBAG00000000348, EPlOBAG00000000363, EPlOBAG00000000395,
EPlOBAG00000000409, EPlOBAG00000000412, EPlOBAG00000000430, EPlOBAG00000000432, EPlOBAG00000000439, EPlOBAG00000000441, EPlOBAG00000000445, EPlOBAG00000000473, EPlOBAG00000000504, EPlOBAG00000000507, EPlOBAG00000000522, EPlOBAG00000000567, EPlOBAG00000000582, EPlOBAG00000000593, EPlOBAG00000000612, EPlOBAG00000000673, EPlOBAG00000000679, EPlOBAG00000000712, EPlOBAG00000000808, EPlOBAG00000000835, EPlOBAG00000001079, EPlOBAG00000001333, EPlOBAG00000001379, EPlOBAG00000001410, EPlOBAG00000001416,
EPlOBAG00000001438, EPlOBAG00000001440, EPlOBAG00000001519, EPlOBAG00000001522, EPlOBAG00000001547, EPlOBAG00000001558, EPlOBAG00000001872, EPlOBAG00000001885, EPlOBAG00000001889, EPlOBAG00000001897, EPlOBAG00000001915, EPlOBAG00000001916, EPlOBAG00000001936, EPlOBAG00000001953, EPlOBAG00000001957, EPlOBAG00000001972, EPlOBAG00000001989, EPlOBAG00000001991, EPlOBAG00000002111, EPlOBAG00000002152, EPlOBAG00000002188, EPlOBAG00000002189, EPlOBAG00000002193, EPlOBAG00000002196, EPlOBAG00000002198,
EPlOBAG00000002199, EPlOBAG00000002209, EPlOBAG00000002260, EPlOBAG00000002265, EPlOBAG00000002267, EPlOBAG00000002270, EPlOBAG00000002298, EPlOBAG00000002322, EPlOBAG00000002325, EPlOBAG00000002386, EPlOBAG00000002387, EPlOBAG00000002407, EPlOBAG00000002413, EPlOBAG00000002439, EPlOBAG00000002470, EPlOBAG00000002488, EPlOBAG00000002504, EPlOBAG00000002506, EPlOBAG00000002539, EPlOBAG00000002547, EPlOBAG00000002549, EPlOBAG00000002556, EPlOBAG00000002568, EPlOBAG00000002574, EPlOBAG00000002581,
EPlOBAG00000002605, EPlOBAG00000002637, EPlOBAG00000002639, EPlOBAG00000002653, EPlOBAG00000002684, EPlOBAG00000002713, EPlOBAG00000002743, EPlOBAG00000002756, EPlOBAG00000002764, EPlOBAG00000002802, EPlOBAG00000002805, GCP1, LSM4, LSM8, MCM7, MED10, MED20, MED4, MED6, MENG, MLO, MOCS3, NBP35, OBART01G00010, OBART01G00020,
OBART01G00030, OBART01G00070, OBART01G00110, OBART01G00150, OBART01G00220, OBART01G00250, OBART01G00310, OBART01G00320, OBART01G00380, OBART01G00470, OBART01G00510, OBART01G00530, OBART01G00570, OBART01G00640, OBART01G00670, OBART01G00690, OBART01G00770, OBART01G00890, OBART01G00910, OBART01G00940, OBART01G00950, OBART01G00970, OBART01G00980, OBART01G01070, OBART01G01160,
OBART01G01190, OBART01G01230, OBART01G01240, OBART01G01280, OBART01G01290, OBART01G01310, OBART01G01390, OBART01G01430, OBART01G01470, OBART01G01480, OBART01G01530, OBART01G01560, OBART01G01610, OBART01G01690, OBART01G01710, OBART01G01800, OBART01G01900, OBART01G01950, OBART01G01970, OBART01G02010, OBART01G02030, OBART01G02140, OBART01G02160, OBART01G02170, OBART01G02300,
OBART01G02310, OBART01G02400, OBART01G02440, OBART01G02460, OBART01G02500, OBART01G02540, OBART01G02550, OBART01G02580, OBART01G02590, OBART01G02630, OBART01G02640, OBART01G02650, OBART01G02680, OBART01G02690, OBART01G02760, OBART01G02800, OBART01G03070, OBART01G03080, OBART01G03090, OBART01G03100, OBART01G03330, OBART01G03350, OBART01G03380, OBART01G03390, OBART01G03400,
OBART01G03430, OBART01G03460, OBART01G03510, OBART01G03560, OBART01G03670, OBART01G03690, OBART01G03710, OBART01G03730, OBART01G03740, OBART01G03810, OBART01G03820, OBART01G03840, OBART01G03860, OBART01G03870, OBART01G03960, OBART01G04100, OBART01G04120, OBART01G04130, OBART01G04140, OBART01G04150, OBART01G04160, OBART01G04170, OBART01G04180, OBART01G04190, OBART01G04200,
OBART01G04210, OBART01G04320, OBART01G04350, OBART01G04400, OBART01G04410, OBART01G04470, OBART01G04480, OBART01G04500, OBART01G04510, OBART01G04530, OBART01G04630, OBART01G04680, OBART01G04690, OBART01G04750, OBART01G04760, OBART01G04780, OBART01G04790, OBART01G04800, OBART01G04810, OBART01G04860, OBART01G04870, OBART01G04920, OBART01G04960, OBART01G05000, OBART01G05040,
OBART01G05070, OBART01G05080, OBART01G05100, OBART01G05140, OBART01G05150, OBART01G05160, OBART01G05190, OBART01G05200, OBART01G05220, OBART01G05230, OBART01G05280, OBART01G05300, OBART01G05310, OBART01G05340, OBART01G05350, OBART01G05430, OBART01G05460, OBART01G05470, OBART01G05490, OBART01G05520, OBART01G05530, OBART01G05570, OBART01G05580, OBART01G05590, OBART01G05610,
OBART01G05620, OBART01G05670, OBART01G05710, OBART01G05740, OBART01G05750, OBART01G05810, OBART01G05890, OBART01G05900, OBART01G05910, OBART01G05980, OBART01G06000, OBART01G06010, OBART01G06040, OBART01G06080, OBART01G06090, OBART01G06120, OBART01G06170, OBART01G06190, OBART01G06200, OBART01G06210, OBART01G06220, OBART01G06250, OBART01G06280, OBART01G06330, OBART01G06350,
OBART01G06370, OBART01G06400, OBART01G06410, OBART01G06420, OBART01G06460, OBART01G06490, OBART01G06500, OBART01G06530, OBART01G06580, OBART01G06610, OBART01G06630, OBART01G06700, OBART01G06720, OBART01G06730, OBART01G06770, OBART01G06820, OBART01G06840, OBART01G06880, OBART01G06950, OBART01G06990, OBART01G07000, OBART01G07040, OBART01G07050, OBART01G07080, OBART01G07110,
OBART01G07120, OBART01G07130, OBART01G07140, OBART01G07220, OBART01G07360, OBART01G07480, OBART01G07510, OBART01G07550, OBART01G07600, OBART01G07760, OBART01G07770, OBART01G07780, OBART01G07800, OBART01G07810, OBART01G07820, OBART01G07840, OBART01G07850, OBART01G07910, OBART01G07960, OBART01G08000, OBART01G08020, OBART01G08050, OBART01G08120, OBART01G08130, OBART01G08150,
OBART01G08170, OBART01G08250, OBART01G08260, OBART01G08310, OBART01G08320, OBART01G08340, OBART01G08360, OBART01G08450, OBART01G08460, OBART01G08560, OBART01G08580, OBART01G08620, OBART01G08700, OBART01G08760, OBART01G08830, OBART01G08850, OBART01G08880, OBART01G08900, OBART01G08950, OBART01G08960, OBART01G09010, OBART01G09020, OBART01G09050, OBART01G09060, OBART01G09120,
OBART01G09130, OBART01G09140, OBART01G09170, OBART01G09180, OBART01G09230, OBART01G09240, OBART01G09250, OBART01G09290, OBART01G09310, OBART01G09460, OBART01G09530, OBART01G09580, OBART01G09610, OBART01G09690, OBART01G09740, OBART01G09750, OBART01G09780, OBART01G09790, OBART01G09800, OBART01G09850, OBART01G09890, OBART01G09920, OBART01G09930, OBART01G09990, OBART01G10010,
OBART01G10030, OBART01G10040, OBART01G10100, OBART01G10110, OBART01G10180, OBART01G10190, OBART01G10200, OBART01G10260, OBART01G10270, OBART01G10290, OBART01G10300, OBART01G10330, OBART01G10350, OBART01G10380, OBART01G10430, OBART01G10440, OBART01G10480, OBART01G10490, OBART01G10510, OBART01G10540, OBART01G10570, OBART01G10600, OBART01G10630, OBART01G10640, OBART01G10650,
OBART01G10660, OBART01G10740, OBART01G10850, OBART01G10860, OBART01G10900, OBART01G10910, OBART01G10930, OBART01G10950, OBART01G10960, OBART01G11070, OBART01G11080, OBART01G11090, OBART01G11110, OBART01G11130, OBART01G11140, OBART01G11160, OBART01G11190, OBART01G11260, OBART01G11300, OBART01G11370, OBART01G11380, OBART01G11440, OBART01G11470, OBART01G11530, OBART01G11550,
OBART01G11560, OBART01G11590, OBART01G11610, OBART01G11720, OBART01G12020, OBART01G12030, OBART01G12100, OBART01G12130, OBART01G12200, OBART01G12320, OBART01G12410, OBART01G12460, OBART01G12500, OBART01G12510, OBART01G12520, OBART01G12670, OBART01G12730, OBART01G12770, OBART01G12890, OBART01G12900, OBART01G13000, OBART01G13010, OBART01G13040, OBART01G13150, OBART01G13160,
OBART01G13240, OBART01G13350, OBART01G13360, OBART01G13400, OBART01G13450, OBART01G13470, OBART01G13600, OBART01G13660, OBART01G13730, OBART01G13760, OBART01G13810, OBART01G13820, OBART01G13870, OBART01G13890, OBART01G13900, OBART01G13910, OBART01G13930, OBART01G13950, OBART01G13980, OBART01G14170, OBART01G14190, OBART01G14200, OBART01G14210, OBART01G14230, OBART01G14250,
OBART01G14280, OBART01G14380, OBART01G14450, OBART01G14470, OBART01G14480, OBART01G14490, OBART01G14570, OBART01G14670, OBART01G14820, OBART01G14950, OBART01G14970, OBART01G15000, OBART01G15020, OBART01G15030, OBART01G15110, OBART01G15150, OBART01G15160, OBART01G15200, OBART01G15210, OBART01G15260, OBART01G15300, OBART01G15320, OBART01G15330, OBART01G15350, OBART01G15380,
OBART01G15420, OBART01G15430, OBART01G15490, OBART01G15550, OBART01G15740, OBART01G15840, OBART01G15910, OBART01G15920, OBART01G15940, OBART01G15970, OBART01G15980, OBART01G15990, OBART01G16040, OBART01G16120, OBART01G16200, OBART01G16210, OBART01G16260, OBART01G16290, OBART01G16300, OBART01G16460, OBART01G16540, OBART01G16600, OBART01G16610, OBART01G16700, OBART01G16800,
OBART01G16860, OBART01G16910, OBART01G17000, OBART01G17040, OBART01G17080, OBART01G17170, OBART01G17210, OBART01G17250, OBART01G17350, OBART01G17520, OBART01G17550, OBART01G17610, OBART01G17660, OBART01G17690, OBART01G17700, OBART01G17840, OBART01G17900, OBART01G17910, OBART01G17950, OBART01G18120, OBART01G18140, OBART01G18170, OBART01G18210, OBART01G18250, OBART01G18270,
OBART01G18280, OBART01G18310, OBART01G18460, OBART01G18500, OBART01G18540, OBART01G18610, OBART01G18620, OBART01G18640, OBART01G18650, OBART01G18770, OBART01G18780, OBART01G18830, OBART01G18910, OBART01G18920, OBART01G18940, OBART01G18960, OBART01G19000, OBART01G19030, OBART01G19090, OBART01G19130, OBART01G19140, OBART01G19170, OBART01G19220, OBART01G19330, OBART01G19420,
OBART01G19460, OBART01G19480, OBART01G19520, OBART01G19550, OBART01G19560, OBART01G19570, OBART01G19620, OBART01G19650, OBART01G19710, OBART01G19730, OBART01G19750, OBART01G19780, OBART01G19790, OBART01G19830, OBART01G19870, OBART01G19880, OBART01G19910, OBART01G20010, OBART01G20080, OBART01G20090, OBART01G20120, OBART01G20140, OBART01G20170, OBART01G20250, OBART01G20260,
OBART01G20280, OBART01G20330, OBART01G20450, OBART01G20520, OBART01G20530, OBART01G20650, OBART01G20660, OBART01G20710, OBART01G20740, OBART01G20770, OBART01G20790, OBART01G20820, OBART01G20860, OBART01G20920, OBART01G21000, OBART01G21010, OBART01G21030, OBART01G21060, OBART01G21110, OBART01G21120, OBART01G21130, OBART01G21140, OBART01G21160, OBART01G21200, OBART01G21230,
OBART01G21240, OBART01G21300, OBART01G21310, OBART01G21340, OBART01G21370, OBART01G21400, OBART01G21440, OBART01G21620, OBART01G21640, OBART01G21730, OBART01G21740, OBART01G21810, OBART01G21830, OBART01G21960, OBART01G21970, OBART01G21980, OBART01G22010, OBART01G22020, OBART01G22090, OBART01G22120, OBART01G22130, OBART01G22150, OBART01G22230, OBART01G22290, OBART01G22360,
OBART01G22390, OBART01G22420, OBART01G22430, OBART01G22480, OBART01G22500, OBART01G22610, OBART01G22620, OBART01G22700, OBART01G22720, OBART01G22730, OBART01G22750, OBART01G22770, OBART01G22780, OBART01G22840, OBART01G22880, OBART01G22910, OBART01G22920, OBART01G23020, OBART01G23060, OBART01G23110, OBART01G23170, OBART01G23210, OBART01G23300, OBART01G23350, OBART01G23360,
OBART01G23560, OBART01G23610, OBART01G23720, OBART01G23730, OBART01G23800, OBART01G23860, OBART01G23950, OBART01G24000, OBART01G24080, OBART01G24090, OBART01G24130, OBART01G24160, OBART01G24210, OBART01G24310, OBART01G24350, OBART01G24380, OBART01G24450, OBART01G24570, OBART01G24600, OBART01G24690, OBART01G24710, OBART01G24730, OBART01G24790, OBART01G24810, OBART01G24900,
OBART01G25010, OBART01G25030, OBART01G25040, OBART01G25080, OBART01G25100, OBART01G25110, OBART01G25190, OBART01G25200, OBART01G25230, OBART01G25290, OBART01G25330, OBART01G25420, OBART01G25620, OBART01G25650, OBART01G25780, OBART01G25800, OBART01G25880, OBART01G25890, OBART01G26040, OBART01G26120, OBART01G26230, OBART01G26270, OBART01G26290, OBART01G26490, OBART01G26590,
OBART01G26600, OBART01G26620, OBART01G26690, OBART01G26700, OBART01G26740, OBART01G26820, OBART01G26860, OBART01G26890, OBART01G26950, OBART01G26990, OBART01G27070, OBART01G27310, OBART01G27340, OBART01G27390, OBART01G27400, OBART01G27430, OBART01G27450, OBART01G27500, OBART01G27550, OBART01G27640, OBART01G27680, OBART01G27690, OBART01G27790, OBART01G27940, OBART01G28050,
OBART01G28150, OBART01G28190, OBART01G28250, OBART01G28320, OBART01G28330, OBART01G28430, OBART01G28450, OBART01G28490, OBART01G28570, OBART01G28590, OBART01G28670, OBART01G28750, OBART01G28780, OBART01G28950, OBART01G29030, OBART01G29060, OBART01G29110, OBART01G29150, OBART01G29190, OBART01G29200, OBART01G29250, OBART01G29280, OBART01G29290, OBART01G29340, OBART01G29510,
OBART01G29540, OBART01G29590, OBART01G29600, OBART01G29610, OBART01G29670, OBART01G29680, OBART01G29710, OBART01G29810, OBART01G29820, OBART01G29860, OBART01G29870, OBART01G29920, OBART01G29940, OBART01G29950, OBART01G29970, OBART01G30010, OBART01G30220, OBART01G30240, OBART01G30250, OBART01G30300, OBART01G30360, OBART01G30400, OBART01G30420, OBART01G30500, OBART01G30650,
OBART01G30660, OBART01G30870, OBART01G30940, OBART01G30950, OBART01G30970, OBART01G30990, OBART01G31020, OBART01G31030, OBART01G31080, OBART01G31090, OBART01G31120, OBART01G31180, OBART01G31190, OBART01G31210, OBART01G31290, OBART01G31330, OBART01G31540, OBART01G31610, OBART01G31670, OBART01G31680, OBART01G31830, OBART01G31840, OBART01G31880, OBART01G31970, OBART01G31990,
OBART01G32040, OBART01G32080, OBART01G32200, OBART01G32210, OBART01G32220, OBART01G32330, OBART01G32350, OBART01G32430, OBART01G32510, OBART01G32600, OBART01G32660, OBART01G32670, OBART01G32710, OBART01G32720, OBART01G32730, OBART01G32740, OBART01G32770, OBART01G32820, OBART01G32890, OBART01G32900, OBART01G32980, OBART01G33000, OBART01G33010, OBART01G33100, OBART01G33160,
OBART01G33210, OBART01G33290, OBART01G33320, OBART01G33330, OBART01G33400, OBART01G33410, OBART01G33430, OBART01G33490, OBART01G33610, OBART01G33630, OBART01G33660, OBART01G33700, OBART01G33760, OBART01G33780, OBART01G33860, OBART01G33870, OBART01G33940, OBART01G33950, OBART01G34040, OBART01G34110, OBART01G34140, OBART01G34200, OBART01G34210, OBART01G34340, OBART01G34380,
OBART01G34420, OBART01G34470, OBART01G34500, OBART01G34510, OBART01G34560, OBART01G34620, OBART01G34640, OBART01G34760, OBART01G34770, OBART01G34780, OBART01G34970, OBART01G34980, OBART01G34990, OBART01G35000, OBART01G35040, OBART01G35060, OBART01G35270, OBART01G35290, OBART01G35360, OBART01G35380, OBART01G35400, OBART01G35410, OBART01G35420, OBART01G35470, OBART01G35490,
OBART01G35530, OBART01G35570, OBART01G35640, OBART01G35840, OBART01G35930, OBART01G36020, OBART01G36070, OBART01G36080, OBART01G36120, OBART01G36160, OBART01G36290, OBART01G36300, OBART01G36310, OBART01G36320, OBART01G36340, OBART01G36390, OBART01G36410, OBART01G36440, OBART01G36490, OBART01G36510, OBART01G36530, OBART01G36570, OBART01G36630, OBART01G36700, OBART01G36730,
OBART01G36820, OBART01G36890, OBART01G36920, OBART01G36950, OBART01G37010, OBART01G37020, OBART01G37040, OBART01G37060, OBART01G37140, OBART01G37150, OBART01G37160, OBART01G37230, OBART01G37250, OBART01G37380, OBART01G37390, OBART01G37500, OBART01G37590, OBART01G37610, OBART01G37640, OBART01G37660, OBART01G37920, OBART01G37930, OBART01G37950, OBART01G38090, OBART01G38180,
OBART01G38210, OBART01G38220, OBART01G38230, OBART01G38260, OBART01G38310, OBART01G38340, OBART01G38360, OBART01G38410, OBART01G38520, OBART01G38550, OBART01G38590, OBART01G38610, OBART01G38650, OBART01G38670, OBART01G38680, OBART01G38740, OBART01G38750, OBART01G38860, OBART01G38870, OBART01G38910, OBART01G38960, OBART01G38980, OBART01G39000, OBART01G39070, OBART01G39160,
OBART01G39230, OBART01G39270, OBART01G39310, OBART01G39340, OBART01G39410, OBART01G39450, OBART01G39470, OBART01G39540, OBART01G39580, OBART01G39620, OBART01G39670, OBART01G39690, OBART01G39730, OBART01G39780, OBART01G39790, OBART01G39820, OBART01G39930, OBART01G39940, OBART01G39960, OBART01G40210, OBART01G40230, OBART01G40310, OBART01G40340, OBART01G40360, OBART01G40390,
OBART01G40400, OBART01G40440, OBART01G40530, OBART01G40560, OBART01G40650, OBART01G40660, OBART01G40670, OBART01G40680, OBART01G40710, OBART01G40730, OBART01G40740, OBART01G40750, OBART01G40760, OBART01G40770, OBART01G40850, OBART01G40860, OBART01G40900, OBART01G40910, OBART01G40920, OBART01G40930, OBART01G40960, OBART01G41070, OBART01G41110, OBART01G41120, OBART01G41270,
OBART01G41300, OBART01G41370, OBART01G41400, OBART01G41430, OBART01G41440, OBART01G41450, OBART01G41460, OBART01G41500, OBART01G41510, OBART01G41530, OBART01G41630, OBART01G41660, OBART01G41670, OBART01G41680, OBART01G41710, OBART01G41770, OBART01G41780, OBART01G41800, OBART01G41830, OBART01G41910, OBART01G41920, OBART01G42010, OBART01G42070, OBART01G42090, OBART01G42150,
OBART01G42170, OBART01G42230, OBART01G42280, OBART01G42290, OBART01G42340, OBART01G42350, OBART01G42370, OBART01G42380, OBART01G42440, OBART01G42450, OBART01G42460, OBART01G42490, OBART01G42520, OBART01G42550, OBART01G42590, OBART01G42600, OBART01G42620, OBART01G42630, OBART01G42670, OBART01G42700, OBART01G42710, OBART01G42720, OBART01G42770, OBART01G42810, OBART01G42820,
OBART01G42850, OBART01G42900, OBART01G42920, OBART01G42940, OBART01G42960, OBART01G42990, OBART01G43020, OBART01G43070, OBART01G43120, OBART01G43130, OBART01G43140, OBART01G43220, OBART01G43270, OBART01G43280, OBART01G43290, OBART01G43330, OBART01G43400, OBART01G43480, OBART01G43510, OBART01G43540, OBART01G43560, OBART01G43630, OBART01G43760, OBART01G43820, OBART01G43850,
OBART01G43950, OBART01G43960, OBART01G43970, OBART01G43980, OBART01G44010, OBART01G44100, OBART01G44130, OBART01G44140, OBART01G44230, OBART01G44320, OBART01G44380, OBART01G44390, OBART01G44420, OBART01G44440, OBART01G44580, OBART01G44650, OBART01G44680, OBART01G44690, OBART01G44700, OBART01G44730, OBART01G44800, OBART01G44810, OBART01G44820, OBART01G44880, OBART01G44960,
OBART01G44970, OBART01G44990, OBART01G45120, OBART01G45170, OBART01G45180, OBART01G45190, OBART01G45230, OBART01G45280, OBART01G45340, OBART01G45400, OBART01G45430, OBART01G45440, OBART01G45450, OBART01G45470, OBART01G45480, OBART01G45570, OBART01G45580, OBART01G45620, OBART01G45670, OBART01G45680, OBART01G45760, OBART01G45770, OBART01G45790, OBART01G45800, OBART01G45820,
OBART01G45870, OBART01G45930, OBART02G00010, OBART02G00020, OBART02G00040, OBART02G00120, OBART02G00140, OBART02G00150, OBART02G00170, OBART02G00200, OBART02G00240, OBART02G00260, OBART02G00280, OBART02G00330, OBART02G00420, OBART02G00500, OBART02G00510, OBART02G00530, OBART02G00570, OBART02G00590, OBART02G00670, OBART02G00690, OBART02G00720, OBART02G00730, OBART02G00740,
OBART02G00750, OBART02G00770, OBART02G00830, OBART02G00900, OBART02G00910, OBART02G00960, OBART02G01040, OBART02G01090, OBART02G01100, OBART02G01130, OBART02G01140, OBART02G01180, OBART02G01200, OBART02G01220, OBART02G01300, OBART02G01380, OBART02G01420, OBART02G01450, OBART02G01470, OBART02G01480, OBART02G01500, OBART02G01580, OBART02G01630, OBART02G01690, OBART02G01700,
OBART02G01730, OBART02G01760, OBART02G01770, OBART02G01780, OBART02G01890, OBART02G01920, OBART02G01930, OBART02G01940, OBART02G01960, OBART02G01970, OBART02G02080, OBART02G02150, OBART02G02180, OBART02G02200, OBART02G02210, OBART02G02220, OBART02G02230, OBART02G02240, OBART02G02260, OBART02G02270, OBART02G02290, OBART02G02390, OBART02G02410, OBART02G02430, OBART02G02440,
OBART02G02480, OBART02G02490, OBART02G02500, OBART02G02540, OBART02G02550, OBART02G02560, OBART02G02570, OBART02G02590, OBART02G02610, OBART02G02620, OBART02G02630, OBART02G02640, OBART02G02650, OBART02G02660, OBART02G02840, OBART02G02860, OBART02G02870, OBART02G02980, OBART02G03020, OBART02G03070, OBART02G03140, OBART02G03150, OBART02G03180, OBART02G03210, OBART02G03220,
OBART02G03280, OBART02G03290, OBART02G03320, OBART02G03390, OBART02G03400, OBART02G03410, OBART02G03420, OBART02G03440, OBART02G03470, OBART02G03490, OBART02G03540, OBART02G03630, OBART02G03670, OBART02G03710, OBART02G03740, OBART02G03830, OBART02G03870, OBART02G04010, OBART02G04030, OBART02G04040, OBART02G04090, OBART02G04120, OBART02G04130, OBART02G04240, OBART02G04400,
OBART02G04420, OBART02G04460, OBART02G04470, OBART02G04480, OBART02G04490, OBART02G04510, OBART02G04530, OBART02G04560, OBART02G04570, OBART02G04580, OBART02G04590, OBART02G04600, OBART02G04630, OBART02G04640, OBART02G04680, OBART02G04750, OBART02G04800, OBART02G04870, OBART02G04930, OBART02G04940, OBART02G04980, OBART02G05000, OBART02G05080, OBART02G05090, OBART02G05150,
OBART02G05160, OBART02G05180, OBART02G05260, OBART02G05320, OBART02G05340, OBART02G05350, OBART02G05370, OBART02G05440, OBART02G05530, OBART02G05540, OBART02G05580, OBART02G05600, OBART02G05620, OBART02G05640, OBART02G05720, OBART02G05780, OBART02G05800, OBART02G05810, OBART02G05820, OBART02G05840, OBART02G05860, OBART02G05880, OBART02G05940, OBART02G05950, OBART02G05990,
OBART02G06010, OBART02G06020, OBART02G06050, OBART02G06100, OBART02G06110, OBART02G06140, OBART02G06190, OBART02G06200, OBART02G06260, OBART02G06330, OBART02G06430, OBART02G06510, OBART02G06550, OBART02G06560, OBART02G06600, OBART02G06680, OBART02G06800, OBART02G06870, OBART02G06900, OBART02G06910, OBART02G06980, OBART02G07000, OBART02G07010, OBART02G07030, OBART02G07050,
OBART02G07080, OBART02G07250, OBART02G07320, OBART02G07340, OBART02G07400, OBART02G07410, OBART02G07480, OBART02G07510, OBART02G07520, OBART02G07540, OBART02G07600, OBART02G07660, OBART02G07680, OBART02G07690, OBART02G07780, OBART02G07800, OBART02G07880, OBART02G07960, OBART02G07970, OBART02G07980, OBART02G08040, OBART02G08070, OBART02G08080, OBART02G08100, OBART02G08110,
OBART02G08130, OBART02G08160, OBART02G08240, OBART02G08330, OBART02G08530, OBART02G08560, OBART02G08630, OBART02G08660, OBART02G08680, OBART02G08700, OBART02G08820, OBART02G08890, OBART02G08950, OBART02G08980, OBART02G09010, OBART02G09040, OBART02G09060, OBART02G09140, OBART02G09190, OBART02G09260, OBART02G09280, OBART02G09360, OBART02G09370, OBART02G09380, OBART02G09400,
OBART02G09440, OBART02G09540, OBART02G09560, OBART02G09580, OBART02G09640, OBART02G09690, OBART02G09700, OBART02G09720, OBART02G09830, OBART02G09900, OBART02G09920, OBART02G09930, OBART02G09970, OBART02G09980, OBART02G10010, OBART02G10170, OBART02G10180, OBART02G10270, OBART02G10320, OBART02G10330, OBART02G10340, OBART02G10410, OBART02G10440, OBART02G10470, OBART02G10520,
OBART02G10550, OBART02G10560, OBART02G10570, OBART02G10580, OBART02G10670, OBART02G10720, OBART02G10750, OBART02G10770, OBART02G10790, OBART02G10840, OBART02G10850, OBART02G10960, OBART02G11000, OBART02G11050, OBART02G11100, OBART02G11210, OBART02G11270, OBART02G11320, OBART02G11410, OBART02G11470, OBART02G11490, OBART02G11510, OBART02G11540, OBART02G11550, OBART02G11600,
OBART02G11750, OBART02G11780, OBART02G11790, OBART02G11830, OBART02G11840, OBART02G11980, OBART02G11990, OBART02G12020, OBART02G12050, OBART02G12100, OBART02G12140, OBART02G12180, OBART02G12240, OBART02G12280, OBART02G12290, OBART02G12310, OBART02G12350, OBART02G12390, OBART02G12490, OBART02G12530, OBART02G12630, OBART02G12680, OBART02G12710, OBART02G12720, OBART02G12790,
OBART02G12810, OBART02G12820, OBART02G12830, OBART02G12850, OBART02G12890, OBART02G12950, OBART02G13020, OBART02G13110, OBART02G13130, OBART02G13170, OBART02G13190, OBART02G13230, OBART02G13240, OBART02G13270, OBART02G13330, OBART02G13340, OBART02G13430, OBART02G13440, OBART02G13470, OBART02G13500, OBART02G13530, OBART02G13590, OBART02G13710, OBART02G13740, OBART02G13750,
OBART02G13790, OBART02G13890, OBART02G13900, OBART02G14000, OBART02G14040, OBART02G14060, OBART02G14180, OBART02G14200, OBART02G14210, OBART02G14220, OBART02G14300, OBART02G14320, OBART02G14330, OBART02G14400, OBART02G14480, OBART02G14490, OBART02G14520, OBART02G14620, OBART02G14660, OBART02G14680, OBART02G14700, OBART02G14710, OBART02G14730, OBART02G14740, OBART02G14800,
OBART02G14950, OBART02G14960, OBART02G14990, OBART02G15010, OBART02G15060, OBART02G15120, OBART02G15130, OBART02G15220, OBART02G15250, OBART02G15310, OBART02G15330, OBART02G15370, OBART02G15390, OBART02G15410, OBART02G15440, OBART02G15490, OBART02G15500, OBART02G15520, OBART02G15530, OBART02G15550, OBART02G15600, OBART02G15630, OBART02G15670, OBART02G15720, OBART02G15760,
OBART02G15790, OBART02G15810, OBART02G15820, OBART02G15890, OBART02G15930, OBART02G16100, OBART02G16150, OBART02G16170, OBART02G16190, OBART02G16270, OBART02G16320, OBART02G16410, OBART02G16450, OBART02G16470, OBART02G16530, OBART02G16550, OBART02G16570, OBART02G16840, OBART02G16980, OBART02G16990, OBART02G17020, OBART02G17040, OBART02G17070, OBART02G17080, OBART02G17120,
OBART02G17170, OBART02G17190, OBART02G17210, OBART02G17320, OBART02G17370, OBART02G17390, OBART02G17420, OBART02G17430, OBART02G17450, OBART02G17470, OBART02G17550, OBART02G17630, OBART02G17640, OBART02G17660, OBART02G17670, OBART02G17690, OBART02G17700, OBART02G17740, OBART02G17820, OBART02G17830, OBART02G17930, OBART02G17950, OBART02G17990, OBART02G18050, OBART02G18100,
OBART02G18140, OBART02G18160, OBART02G18230, OBART02G18250, OBART02G18400, OBART02G18410, OBART02G18490, OBART02G18640, OBART02G18650, OBART02G18740, OBART02G18750, OBART02G18770, OBART02G18790, OBART02G18930, OBART02G18980, OBART02G18990, OBART02G19020, OBART02G19050, OBART02G19070, OBART02G19220, OBART02G19230, OBART02G19240, OBART02G19280, OBART02G19290, OBART02G19310
